Pathway: Thiamine metabolism - Deinococcus radiodurans
KEGG pathway dra00730
Organism: Deinococcus radiodurans (Prokaryotes > Bacteria > Deinococcota > Deinococcus)
Projected from a reference pathway through KEGG orthologs, so not all of it need apply to this organism.
Class: Metabolism > Metabolism of cofactors and vitamins

Thiamine biosynthesis, archaea, AIR (+ NAD+) => TMP/TPP (module M00896, partly present):
Step 1: Glycine + NAD+ => ADP-5-ethyl-4-methylthiazole-2-carboxylate. Reaction R12026. No gene is listed for this step.
Step 2: ADP-5-ethyl-4-methylthiazole-2-carboxylate => 2-(2-Carboxy-4-methylthiazol-5-yl)ethyl phosphate. Reaction R10711. No gene is listed for this step.
Step 3: New starting compound: Aminoimidazole ribotide => 4-Amino-2-methyl-5-(phosphooxymethyl)pyrimidine. Aminoimidazole ribotide + S-Adenosyl-L-methionine <=> 4-Amino-2-methyl-5-(phosphooxymethyl)pyrimidine + 5'-Deoxyadenosine + L-Methionine + Formate + CO (R03472, EC 4.1.99.17). Catalysed by phosphomethylpyrimidine synthase: DR_A0175.
Step 4: 4-Amino-2-methyl-5-(phosphooxymethyl)pyrimidine => 4-Amino-5-hydroxymethyl-2-methylpyrimidine diphosphate. ATP + 4-Amino-2-methyl-5-(phosphooxymethyl)pyrimidine <=> ADP + 4-Amino-5-hydroxymethyl-2-methylpyrimidine diphosphate (R04509, EC 2.7.4.7). Catalysed by hydroxymethylpyrimidine/phosphomethylpyrimidine kinase: DR_A0171.
Step 5: 4-Amino-5-hydroxymethyl-2-methylpyrimidine diphosphate + 2-(2-Carboxy-4-methylthiazol-5-yl)ethyl phosphate => Thiamin monophosphate. 4-Amino-5-hydroxymethyl-2-methylpyrimidine diphosphate + 2-(2-Carboxy-4-methylthiazol-5-yl)ethyl phosphate <=> Thiamin monophosphate + Diphosphate + CO2 (R10712, EC 2.5.1.3). Catalysed by thiamine-phosphate pyrophosphorylase: DR_A0174.
Step 6: Thiamin monophosphate => Thiamin diphosphate. Reaction R00617. No gene is listed for this step.

Thiamine salvage pathway, HMP/HET => TMP (module M00899, partly present):
Step 1: 5-(2-Hydroxyethyl)-4-methylthiazole => 4-Methyl-5-(2-phosphooxyethyl)thiazole. Reaction R04448. No gene is listed for this step.
Step 2: New starting compound: 4-Amino-5-hydroxymethyl-2-methylpyrimidine => 4-Amino-2-methyl-5-(phosphooxymethyl)pyrimidine. ATP + 4-Amino-5-hydroxymethyl-2-methylpyrimidine <=> ADP + 4-Amino-2-methyl-5-(phosphooxymethyl)pyrimidine (R03471, EC 2.7.1.49). Catalysed by hydroxymethylpyrimidine/phosphomethylpyrimidine kinase: DR_A0171.
Step 3: 4-Amino-2-methyl-5-(phosphooxymethyl)pyrimidine => 4-Amino-5-hydroxymethyl-2-methylpyrimidine diphosphate. Reaction R04509 (DR_A0171), as in step 4 of module M00896.
Step 4: 4-Amino-5-hydroxymethyl-2-methylpyrimidine diphosphate + 4-Methyl-5-(2-phosphooxyethyl)thiazole => Thiamin monophosphate. 4-Amino-5-hydroxymethyl-2-methylpyrimidine diphosphate + 4-Methyl-5-(2-phosphooxyethyl)thiazole <=> Diphosphate + Thiamin monophosphate (R03223, EC 2.5.1.3). Catalysed by thiamine-phosphate pyrophosphorylase: DR_A0174.

Further reactions:
* 1-Deoxy-D-xylulose 5-phosphate + Iminoglycine + Thiocarboxy-[sulfur-carrier protein] => 2-[(2R,5Z)-2-Carboxy-4-methylthiazol-5(2H)-ylidene]ethyl phosphate. 1-Deoxy-D-xylulose 5-phosphate + Iminoglycine + Thiocarboxy-[sulfur-carrier protein] <=> 2-[(2R,5Z)-2-Carboxy-4-methylthiazol-5(2H)-ylidene]ethyl phosphate + Sulfur-carrier protein + 2 H2O (R10247, EC 2.8.1.10). Catalysed by thiazole synthase: thiG (DR_A0172).
* Thiamine => Thiamin diphosphate. ATP + Thiamine <=> AMP + Thiamin diphosphate (R00619, EC 2.7.6.2). Catalysed by thiamine pyrophosphokinase: DR_0552.
* Thiamin diphosphate => Thiamin triphosphate. Thiamin diphosphate + ADP <=> Thiamin triphosphate + AMP (R11319, EC 2.7.4.3). Catalysed by adenylate kinase: DR_2117.
* D-Glyceraldehyde 3-phosphate + Pyruvate => 1-Deoxy-D-xylulose 5-phosphate. Pyruvate + D-Glyceraldehyde 3-phosphate <=> 1-Deoxy-D-xylulose 5-phosphate + CO2 (R05636, EC 2.2.1.7). Catalysed by 1-deoxy-D-xylulose-5-phosphate synthase: DR_1475.
* [Enzyme]-cysteine + L-Cysteine => [Enzyme]-S-sulfanylcysteine. [Enzyme]-cysteine + L-Cysteine <=> [Enzyme]-S-sulfanylcysteine + L-Alanine (R07460, EC 2.8.1.7). Catalysed by cysteine desulfurase: DR_0215.

Compounds on the reference map, across all species:
NAD+; Pyridoxal phosphate; Pyruvate; Glycine; Thiamin diphosphate; L-Tyrosine; L-Cysteine; D-Glyceraldehyde 3-phosphate; Thiamine; Thiamin monophosphate; 4-Amino-5-hydroxymethyl-2-methylpyrimidine; Thiamine acetic acid; Thiamin triphosphate; Aminoimidazole ribotide; 5-(2-Hydroxyethyl)-4-methylthiazole; 4-Methyl-5-(2-phosphooxyethyl)thiazole; 4-Amino-2-methyl-5-(phosphooxymethyl)pyrimidine; 4-Amino-5-hydroxymethyl-2-methylpyrimidine diphosphate; Thiamine aldehyde; 1-Deoxy-D-xylulose 5-phosphate; Iminoglycine; Sulfur-carrier protein; [Enzyme]-cysteine; [Enzyme]-S-sulfanylcysteine; Adenylyl-[sulfur-carrier protein]; Thiocarboxy-[sulfur-carrier protein]; N-Formyl-4-amino-5-aminomethyl-2-methylpyrimidine; 2-[(2R,5Z)-2-Carboxy-4-methylthiazol-5(2H)-ylidene]ethyl phosphate; 2-(2-Carboxy-4-methylthiazol-5-yl)ethyl phosphate; 4-Amino-5-aminomethyl-2-methylpyrimidine; ADP-5-ethyl-4-methylthiazole-2-carboxylate

Related pathways:
* Glycolysis / Gluconeogenesis; Purine metabolism; Glycine, serine and threonine metabolism; Cysteine and methionine metabolism; Phenylalanine, tyrosine and tryptophan biosynthesis; Vitamin B6 metabolism
